Organism: Botrytis fragariae. Proteins placed by automatic annotation (unreviewed entries).

Sub-pathway: (R)-lactate from methylglyoxal
Step 1 of 2: lactoylglutathione lyase (EC 4.4.1.5). Genes: Bfra_009899 (A0A8H6EFQ6)
  (R)-S-lactoylglutathione = methylglyoxal + glutathione [RHEA:19069]
Step 2 of 2: hydroxyacylglutathione hydrolase (EC 3.1.2.6). Genes: Bfra_006763 (A0A8H6EPD5)
  an S-(2-hydroxyacyl)glutathione + H2O = a 2-hydroxy carboxylate + glutathione + H(+) [RHEA:21864]

Pathway: methylglyoxal degradation (secondary metabolite metabolism) in Botrytis fragariae.
